Pathway: Riboflavin metabolism - Paracidovorax avenae
KEGG pathway aaa00740
Organism: Paracidovorax avenae (Prokaryotes > Bacteria > Betaproteobacteria > Paracidovorax)
Projected from a reference pathway through KEGG orthologs, so not all of it need apply to this organism.
Class: Metabolism > Metabolism of cofactors and vitamins

Riboflavin biosynthesis, plants and bacteria, GTP => riboflavin/FMN/FAD (module M00125, complete in this genome)
(1) GTP => 2,5-Diamino-6-(5-phospho-D-ribosylamino)pyrimidin-4(3H)-one. GTP + 4 H2O <=> Formate + 2,5-Diamino-6-(5-phospho-D-ribosylamino)pyrimidin-4(3H)-one + 2 Orthophosphate (R00425, EC 3.5.4.25). Catalysed by 3,4-dihydroxy 2-butanone 4-phosphate synthase / GTP cyclohydrolase II: Acav_2908.
(2) 2,5-Diamino-6-(5-phospho-D-ribosylamino)pyrimidin-4(3H)-one => 5-Amino-6-(5'-phosphoribosylamino)uracil. 2,5-Diamino-6-(5-phospho-D-ribosylamino)pyrimidin-4(3H)-one + H2O <=> 5-Amino-6-(5'-phosphoribosylamino)uracil + Ammonia (R03459, EC 3.5.4.26). Catalysed by diaminohydroxyphosphoribosylaminopyrimidine deaminase / 5-amino-6-(5-phosphoribosylamino)uracil reductase: Acav_3468.
(3) 5-Amino-6-(5'-phosphoribosylamino)uracil => 5-Amino-6-(5'-phospho-D-ribitylamino)uracil. 5-Amino-6-(5'-phospho-D-ribitylamino)uracil + NADP+ <=> 5-Amino-6-(5'-phosphoribosylamino)uracil + NADPH + H+ (R03458, EC 1.1.1.193). Catalysed by diaminohydroxyphosphoribosylaminopyrimidine deaminase / 5-amino-6-(5-phosphoribosylamino)uracil reductase: Acav_3468.
(4) 5-Amino-6-(5'-phospho-D-ribitylamino)uracil => 5-Amino-6-(1-D-ribitylamino)uracil. 5-Amino-6-(5'-phospho-D-ribitylamino)uracil + H2O <=> 5-Amino-6-(1-D-ribitylamino)uracil + Orthophosphate (R07280, EC 3.1.3.104). Catalysed by FMN hydrolase / 5-amino-6-(5-phospho-D-ribitylamino)uracil phosphatase: Acav_2298.
(5) New starting compound: D-Ribulose 5-phosphate => L-3,4-Dihydroxybutan-2-one 4-phosphate. D-Ribulose 5-phosphate <=> L-3,4-Dihydroxybutan-2-one 4-phosphate + Formate (R07281, EC 4.1.99.12). Catalysed by 3,4-dihydroxy 2-butanone 4-phosphate synthase: Acav_2268; 3,4-dihydroxy 2-butanone 4-phosphate synthase / GTP cyclohydrolase II: Acav_2908.
(6) 5-Amino-6-(1-D-ribitylamino)uracil + L-3,4-Dihydroxybutan-2-one 4-phosphate => 6,7-Dimethyl-8-(D-ribityl)lumazine. 5-Amino-6-(1-D-ribitylamino)uracil + L-3,4-Dihydroxybutan-2-one 4-phosphate <=> 6,7-Dimethyl-8-(D-ribityl)lumazine + 2 H2O + Orthophosphate (R04457, EC 2.5.1.78). Catalysed by 6,7-dimethyl-8-ribityllumazine synthase: Acav_2909.
(7) 6,7-Dimethyl-8-(D-ribityl)lumazine => Riboflavin. 2 6,7-Dimethyl-8-(D-ribityl)lumazine <=> Riboflavin + 5-Amino-6-(1-D-ribitylamino)uracil (R00066, EC 2.5.1.9). Catalysed by riboflavin synthase: Acav_4711.
(8) Riboflavin => FMN. ATP + Riboflavin <=> ADP + FMN (R00549, EC 2.7.1.26). Catalysed by riboflavin kinase / FMN adenylyltransferase: Acav_3319.
(9) FMN => FAD. ATP + FMN <=> Diphosphate + FAD (R00161, EC 2.7.7.2). Catalysed by riboflavin kinase / FMN adenylyltransferase: Acav_3319.

Further reactions
- FMN => Riboflavin. FMN + H2O <=> Riboflavin + Orthophosphate (R00548, EC 3.1.3.102). Catalysed by FMN hydrolase / 5-amino-6-(5-phospho-D-ribitylamino)uracil phosphatase: Acav_2298.
- Reduced FMN => Dimethylbenzimidazole. Reduced FMN + Oxygen <=> Dimethylbenzimidazole + D-Erythrose 4-phosphate + H2O (R09083, EC 1.13.11.79). Catalysed by 5,6-dimethylbenzimidazole synthase: Acav_1584.
- FMN => Reduced FMN. Reduced FMN + NADP+ <=> FMN + NADPH + H+ (R05706, EC 1.5.1.38). Catalysed by FMN reductase: Acav_0828, Acav_2236.

Compounds on the reference map, across all species
FAD; GTP; FMN; D-Ribulose 5-phosphate; Dimethylallyl diphosphate; Riboflavin; Ribitol; Reduced riboflavin; 5-Amino-6-(5'-phosphoribosylamino)uracil; 2,5-Diamino-6-(5-phospho-D-ribosylamino)pyrimidin-4(3H)-one; FADH2; Prenol; Lumichrome; Reduced FMN; Dimethylbenzimidazole; 6,7-Dimethyl-8-(D-ribityl)lumazine; 5-Amino-6-(5'-phospho-D-ribitylamino)uracil; 5-Amino-6-(1-D-ribitylamino)uracil; 7-Hydroxy-6-methyl-8-ribityllumazine; L-3,4-Dihydroxybutan-2-one 4-phosphate; 2-Amino-5-formylamino-6-(5-phospho-D-ribosylamino)pyrimidin-4(3H)-one; 2,5-Diamino-6-(5-phospho-D-ribitylamino)pyrimidin-4(3H)-one; Dimethylallyl phosphate; Prenylated FMNH2

Modules complete in this genome
- Riboflavin biosynthesis, plants and bacteria, GTP => riboflavin/FMN/FAD (M00125)

Related pathways
- Pentose phosphate pathway; Pentose and glucuronate interconversions; Purine metabolism; Porphyrin metabolism; Terpenoid backbone biosynthesis
